Lipid IV(A) biosynthesis in Neotabrizicola shimadae

Class: Glycolipid biosynthesis. Proteins placed by automatic annotation (unreviewed entries).

Sub-pathway: lipid IV(A) from (3R)-3-hydroxytetradecanoyl-[acyl-carrier-protein] and UDP-N-acetyl-alpha-D-glucosamine
Step 1 of 6: acyl-[acyl-carrier-protein]--UDP-N-acetylglucosamine O-acyltransferase (EC 2.3.1.129). Genes: lpxA (JO391_08365, A0A8G0ZYY3)
  a (3R)-hydroxyacyl-[ACP] + UDP-N-acetyl-alpha-D-glucosamine = a UDP-3-O-[(3R)-3-hydroxyacyl]-N-acetyl-alpha-D-glucosamine + holo-[ACP] [RHEA:67812]
Step 2 of 6: UDP-3-O-acyl-N-acetylglucosamine deacetylase (EC 3.5.1.108). Genes: lpxC (JO391_11900, A0A8G1EAC9)
  a UDP-3-O-[(3R)-3-hydroxyacyl]-N-acetyl-alpha-D-glucosamine + H2O = a UDP-3-O-[(3R)-3-hydroxyacyl]-alpha-D-glucosamine + acetate [RHEA:67816]
Step 6 of 6: tetraacyldisaccharide 4'-kinase (EC 2.7.1.130). Genes: lpxK (JO391_19030, A0A8G1ED42)
  a lipid A disaccharide + ATP = a lipid IVA + ADP + H(+) [RHEA:67840]
